# Vesicle trafficking > post-Golgi trafficking > coat protein recruiting > ARF-GTPase activation

Organism: Vanilla planifolia
Source: MapMan bin assignment (PLAZA 5.0)

Vesicle trafficking > post-Golgi trafficking > coat protein recruiting > ARF-GTPase activation > class I ARF-GAP protein (3):
HPP92_007042, HPP92_005945, HPP92_007041

Vesicle trafficking > post-Golgi trafficking > coat protein recruiting > ARF-GTPase activation > class II ARF-GAP protein (5):
- HPP92_004181
- HPP92_012819
- HPP92_015529
- HPP92_021137
- HPP92_028583

Vesicle trafficking > post-Golgi trafficking > coat protein recruiting > ARF-GTPase activation > class III ARF-GAP protein (3):
- HPP92_003829
- HPP92_017863
- HPP92_022814

Identifier: 22.3.2.3
Parent bin: Vesicle trafficking > post-Golgi trafficking > coat protein recruiting
Child terms with annotated genes: Vesicle trafficking > post-Golgi trafficking > coat protein recruiting > ARF-GTPase activation > class I ARF-GAP protein (3); Vesicle trafficking > post-Golgi trafficking > coat protein recruiting > ARF-GTPase activation > class II ARF-GAP protein (5); Vesicle trafficking > post-Golgi trafficking > coat protein recruiting > ARF-GTPase activation > class III ARF-GAP protein (3)
